One subsystem of EMBL GEMs Thermobifida cellulosilytica TB100, a genome-scale metabolic model of Thermobifida cellulosilytica TB100: 6 reactions and 7 genes.
The model file names no subsystems; reactions are grouped by the subsystem or pathway that their identifiers have in BiGG, VMH, KEGG or MetaCyc, so a group may be only a fragment of its pathway.

- L-Alanine <=> D-Alanine in the cytosol. Alanine racemase (EC 5.1.1.1), encoded by WP_068756808.1.
- D-Alanine + FAD + H2O => FADH2 + Ammonium + Pyruvate in the cytosol. D-Amino acid dehydrogenase (EC 1.4.99.1), encoded by WP_068756430.1.
- 2-Oxoglutarate + L-Alanine <=> L-Glutamate + Pyruvate in the cytosol. L-alanine transaminase (EC 2.6.1.2), encoded by WP_068754442.1.
- 2-Oxoglutarate + L-Aspartate <=> L-Glutamate + Oxaloacetate in the cytosol. Aspartate transaminase (EC 2.6.1.1), encoded by WP_068756694.1.
- L-Aspartate + ATP + L-Glutamine + H2O => AMP + L-Asparagine + L-Glutamate + H+ + Diphosphate in the cytosol. Asparagine synthase (glutamine-hydrolysing) (EC 6.3.5.4), encoded by WP_068757176.1 or WP_083947845.1.
- L-Aspartate + H2O + O2 => Hydrogen peroxide + Ammonium + Oxaloacetate in the cytosol. L-aspartate oxidase (EC 1.4.3.2), encoded by WP_068756261.1.

Subsystem: Alanine and Aspartate Metabolism